NLGN4Y
Organism: Homo sapiens

Predicted complexes listed under this subunit:
- NLGN4Y, NLGN3 [hu.MAP2]
- NLGN4X, NLGN1, NLGN4Y, NLGN2, NLGN3 [hu.MAP2]
- RECQL4, NLGN4X, NLGN1, NLGN4Y, NLGN3 [hu.MAP3]
- NLGN4X, NLGN1, NLGN4Y, NLGN3 [hu.MAP2, hu.MAP3]
- NLRX1, NLGN4X, NLGN1, NLGN4Y, NLGN2, NLGN3 [hu.MAP2]